# Selenium Metabolism (SMP0460694)

Organism: Escherichia coli (strain SMS-3-5 / SECEC)
Category: Metabolite Pathway / Metabolic
Propagated by homology from SMP0001908

## Description
The selenium metabolism begins with the introduction of selenate and selenite to the cytosol through a sulphate permease system. Once in the cell, selenate can be reduced to selenite through nitrate reductases A and Z. Selenite then interacts with glutathione and 2 hydrogen ions resulting in the release of 2 water molecules, a hydroxide molecule, a glutathione disulfide and a selenodiglutathione. The latter compound then reacts with NADPH+H resulting in the release of a NADP, a glutathione and a glutathioselenol. Glutathiolselenol can then be oxidize resulting in a a glutathiolselenol ion which can then interact with a water molecule resulting in a release of glutathion and selenium Glutathiolselenol can also react with NADPH and hydrogen ion resulting in a release of glutathione, NADP, a hydroxide molecule and a hydrogen selenide. This compound can react in a reversible reaction by being oxidized resulting in a hydrogen selenide ion . This compound can then be phosphorylated by interacting with an ATP and releasing a AMP, a phosphate and a selenophosphate.

## Reactions among these elements
1. glutathioselenol => Hydrogen selenide
2. Selenite => Selenic acid
3. Selenic acid + 2 Hydrogen Ion + 2 Electron => Selenite + Water; catalysed by Nitrate Reductase
4. Selenite => Selenodiglutathione
5. Selenodiglutathione => glutathioselenol
6. Selenodiglutathione + Glutathione => Oxidized glutathione + glutathioselenol
7. Selenite + 4 Glutathione + 2 Hydrogen Ion => Selenodiglutathione + Oxidized glutathione + 3 Water

## Proteins
Spermidine/putrescine import ATP-binding protein PotA; Sulfate transport system permease protein cysT; Nitrate reductase; Periplasmic nitrate reductase, electron transfer subunit

## Genes in the diagram
cysW, potA, cysT, dmsA, narJ, narI, narV, narW, fdhF, napB

## Compounds and other labels in the diagram
Adenosine monophosphate; Adenosine triphosphate; Dimethyl sulfoxide; Electron; Glutathione; glutathioselenium; glutathioselenol; Hydrogen Ion; Hydrogen selenide; hydrogen selenide ion; Hydroxide; molybdenum cofactor; NADP; NADPH; Oxidized glutathione; Phosphate; Protein; Selenic acid; Selenite; Selenium; Selenodiglutathione; Selenophosphate; Sulfate; Water